Lactococcus lactis IL6288
=========================

Carbohydrate-active enzymes of this genome, by CAZy family (locus or protein name [GenBank protein]).
Taxonomy ID: 1358
Lineage: cellular organisms; Bacteria; Bacillati; Bacillota; Bacilli; Lactobacillales; Streptococcaceae; Lactococcus
Glycoside Hydrolases (GH) in 34 proteins; GlycosylTransferases (GT) in 28 proteins; Carbohydrate Esterases (CE) in 3 proteins; Auxiliary Activitys (AA) in 1 proteins; Carbohydrate-Binding Modules (CBM) in 8 proteins

GH1 (6): EFD52_00870 [AYV49908.1]; EFD52_06765 [AYV50969.1]; EFD52_02085 [AYV50128.1]; EFD52_06615 [AYV50942.1]; EFD52_07700 [AYV51139.1]; EFD52_03870 [AYV50439.1]
GH2 (1): EFD52_09275 [AYV51426.1]
GH3 (1): EFD52_02275 [AYV50161.1]
GH13 (5): EFD52_07740 [AYV51147.1]; EFD52_07735 [AYV51146.1]; EFD52_05825 [AYV50795.1]; EFD52_07750 [AYV51148.1]; EFD52_06780 [AYV50971.1]
GH18+CBM5 (1): EFD52_09115 [AYV51400.1]
GH20 (1): EFD52_06785 [AYV50972.1]
GH23 (1): EFD52_02745 [AYV50232.1]
GH25 (1): EFD52_05225 [AYV50692.1]
GH31 (2): EFD52_03385 (fragment) [AYV50345.1]; EFD52_03380 (fragment) [AYV50344.1]
GH38 (1): EFD52_06805 [AYV50976.1]
GH43+CBM91 (1): EFD52_06840 [AYV50983.1]
GH65 (2): EFD52_07730 [AYV51145.1]; EFD52_02150 [AYV50139.1]
GH73 (2): EFD52_08920 [AYV51768.1]; EFD52_06405 [AYV50904.1]
GH73+CBM50+CBM50+CBM50 (2): EFD52_01345 [AYV49992.1]; EFD52_02345 [AYV50175.1]
GH92 (1): EFD52_06820 [AYV50979.1]
GH125 (1): EFD52_06810 [AYV50977.1]
GH170 (2): EFD52_05170 [AYV50681.1]; EFD52_00850 [AYV49904.1]
GT2 (11): EFD52_01060 [AYV49943.1]; EFD52_01015 [AYV49934.1]; EFD52_06605 [AYV50940.1]; EFD52_05900 [AYV50810.1]; EFD52_04360 [AYV50530.1]; EFD52_04155 [AYV50491.1]; EFD52_04775 [AYV50605.1]; EFD52_00990 [AYV49930.1]; EFD52_01030 [AYV49937.1]; EFD52_00510 [AYV49845.1]; EFD52_01065 [AYV49944.1]
GT4 (8): EFD52_06590 [AYV50937.1]; EFD52_01050 [AYV49941.1]; EFD52_10075 [AYV51577.1]; EFD52_10070 [AYV51576.1]; EFD52_04375 [AYV50533.1]; EFD52_04380 (fragment) [AYV50534.1]; EFD52_00985 [AYV49929.1]; EFD52_06595 [AYV50938.1]
GT5 (1): EFD52_03255 (GlgA) [AYV50321.1]
GT28 (1): EFD52_07270 (MurG) [AYV51062.1]
GT35 (1): EFD52_03260 [AYV50322.1]
GT51 (3): EFD52_01930 [AYV50099.1]; EFD52_09930 [AYV51550.1]; EFD52_02355 [AYV51720.1]
GT119 (3): EFD52_03100 [AYV50294.1]; EFD52_04195 [AYV50499.1]; EFD52_04245 [AYV50508.1]
CE4 (2): EFD52_01405 [AYV50003.1]; EFD52_03165 [AYV50304.1]
CE9 (1): EFD52_06255 (NagA) [AYV50876.1]
AA10 (1): EFD52_09120 [AYV51401.1]
CBM34+GH13 (2): EFD52_03265 [AYV50323.1]; EFD52_07755 [AYV51149.1]
CBM48+GH13 (1): EFD52_00725 [AYV49882.1]
CBM50 (1): EFD52_04345 [AYV50527.1]